Folate transport and metabolism - Kosakonia oryzae
KEGG pathway kor04981
Organism: Kosakonia oryzae (Prokaryotes > Bacteria > Enterobacteria > Kosakonia)
The steps and any description are KEGG's general ones. This genome's genes are matched to them by orthology.
Class: Organismal Systems > Digestive system

## Genes
- AWR26_04070: 5-formyltetrahydrofolate cyclo-ligase [K01934; EC 6.3.3.2]
- folA (AWR26_21215): type 3 dihydrofolate reductase [K00287; EC 1.5.1.3]
- glyA (AWR26_06670): serine hydroxymethyltransferase [K00600; EC 2.1.2.1]
- thyA (AWR26_04620): thymidylate synthase [K00560; EC 2.1.1.45]
- mmuM (AWR26_22190): homocysteine S-methyltransferase [K00547; EC 2.1.1.10]
- metH (AWR26_23855): methionine synthase [K00548; EC 2.1.1.13]
